Polypeptide chain elongation in Mycobacterium dioxanotrophicus

Class: Protein biosynthesis. Proteins placed by automatic annotation (unreviewed entries).

Other members. Genes: efp (BTO20_18840, A0A1Y0C5J6)
